# Aminoacyl-tRNA biosynthesis - Corallococcus exiguus
KEGG pathway cexi00970
Organism: Corallococcus exiguus (Prokaryotes > Bacteria > Myxococcota > Corallococcus)
Derived from the reference map by orthology, which does not show that the pathway is active here.
Class: Genetic Information Processing > Translation

## Reactions
L-Asparaginyl-tRNA(Asn) => L-Aspartyl-tRNA(Asn). L-Asparaginyl-tRNA(Asn) + L-Glutamate + Orthophosphate + ADP <=> L-Aspartyl-tRNA(Asn) + L-Glutamine + ATP + H2O (R04212, EC 6.3.5.6). Catalysed by aspartyl-tRNA(Asn)/glutamyl-tRNA(Gln) amidotransferase subunit A: gatA (ACN6A2_10340); aspartyl-tRNA(Asn)/glutamyl-tRNA(Gln) amidotransferase subunit B: gatB (ACN6A2_10335); aspartyl-tRNA(Asn)/glutamyl-tRNA(Gln) amidotransferase subunit C: gatC (ACN6A2_10345).
Glutaminyl-tRNA => L-Glutamyl-tRNA(Gln). Glutaminyl-tRNA + L-Glutamate + Orthophosphate + ADP <=> L-Glutamyl-tRNA(Gln) + L-Glutamine + ATP + H2O (R03905, EC 6.3.5.7). Catalysed by aspartyl-tRNA(Asn)/glutamyl-tRNA(Gln) amidotransferase subunit A: gatA; aspartyl-tRNA(Asn)/glutamyl-tRNA(Gln) amidotransferase subunit B: gatB; aspartyl-tRNA(Asn)/glutamyl-tRNA(Gln) amidotransferase subunit C: gatC.
L-Glutamate => L-Glutamyl-tRNA(Glu). tRNA(Glu) + L-Glutamate + ATP <=> L-Glutamyl-tRNA(Glu) + Diphosphate + AMP (R05578, EC 6.1.1.17). Catalysed by glutamyl-tRNA synthetase: gluQRS (ACN6A2_11300), gltX (ACN6A2_31730).

## Other genes on the map
ACN6A2_03235: tRNA-Ala [K14218]
ACN6A2_05810: tRNA-Ala [K14218]
ACN6A2_16935: tRNA-Ala [K14218]
ACN6A2_18450: tRNA-Ala [K14218]
ACN6A2_38910: tRNA-Ala [K14218]
ACN6A2_03725: tRNA-Arg [K14219]
ACN6A2_06885: tRNA-Arg [K14219]
ACN6A2_06895: tRNA-Arg [K14219]
ACN6A2_07215: tRNA-Arg [K14219]
ACN6A2_40610: tRNA-Arg [K14219]
ACN6A2_07375: tRNA-Asn [K14220]
ACN6A2_06290: tRNA-Asp [K14221]
ACN6A2_23710: tRNA-Asp [K14221]
ACN6A2_33500: tRNA-Cys [K14222]
ACN6A2_19330: tRNA-Gln [K14223]
ACN6A2_31720: tRNA-Gln [K14223]
ACN6A2_02215: tRNA-Glu [K14224]
ACN6A2_31715: tRNA-Glu [K14224]
ACN6A2_04395: tRNA-Gly [K14225]
ACN6A2_33595: tRNA-Gly [K14225]
ACN6A2_41690: tRNA-Gly [K14225]
ACN6A2_41695: tRNA-Gly [K14225]
ACN6A2_06890: tRNA-His [K14226]
ACN6A2_03240: tRNA-Ile [K14227]
ACN6A2_16940: tRNA-Ile [K14227]
ACN6A2_18445: tRNA-Ile [K14227]
ACN6A2_04030: tRNA-Leu [K14228]
ACN6A2_04680: tRNA-Leu [K14228]
ACN6A2_06865: tRNA-Leu [K14228]
ACN6A2_09715: tRNA-Leu [K14228]
ACN6A2_09845: tRNA-Leu [K14228]
ACN6A2_32335: tRNA-Leu [K14228]
ACN6A2_38930: tRNA-Leu [K14228]
ACN6A2_02210: tRNA-Lys [K14229]
ACN6A2_06870: tRNA-Lys [K14229]
ACN6A2_05495: tRNA-Ile [K14230]
ACN6A2_34895: tRNA-Ile [K14230]
ACN6A2_39900: tRNA-Met [K14230]
ACN6A2_39905: tRNA-Met [K14230]
ACN6A2_13855: tRNA-Phe [K14231]
ACN6A2_06900: tRNA-Pro [K14232]
ACN6A2_09710: tRNA-Pro [K14232]
ACN6A2_09840: tRNA-Pro [K14232]
ACN6A2_23545: tRNA-Pro [K14232]
ACN6A2_39685: tRNA-Pro [K14232]
ACN6A2_07205: tRNA-Ser [K14233]
ACN6A2_07210: tRNA-Ser [K14233]
ACN6A2_07225: tRNA-Ser [K14233]
ACN6A2_07230: tRNA-Ser [K14233]
ACN6A2_33585: tRNA-Thr [K14234]
ACN6A2_33600: tRNA-Thr [K14234]
ACN6A2_35390: tRNA-Thr [K14234]
ACN6A2_33615: tRNA-Trp [K14235]
ACN6A2_33590: tRNA-Tyr [K14236]
ACN6A2_06285: tRNA-Val [K14237]
ACN6A2_39720: tRNA-Val [K14237]
ACN6A2_40760: tRNA-Val [K14237]
ACN6A2_42190: tRNA-Sec [K14238]
